Iron-sulfur cluster biosynthesis in Xenorhabdus nematophila ATCC 19061

Class: Cofactor biosynthesis. Proteins placed by automatic annotation (unreviewed entries).

Member: cysteine desulfurase (EC 2.8.1.7). Genes: iscS (XNC1_3298, D3VLM4)
  (sulfur carrier)-H + L-cysteine = (sulfur carrier)-SH + L-alanine [RHEA:43892]
